# ABC transporters - Candidatus Solibacter usitatus
KEGG pathway sus02010
Organism: Candidatus Solibacter usitatus (Prokaryotes > Bacteria > Acidobacteriota > Solibacter)
Projected from a reference pathway through KEGG orthologs, so not all of it need apply to this organism.
Class: Environmental Information Processing > Membrane transport

## Interactions and regulation (reference wiring, genes placed by orthology)
- Key: -> activation, -| inhibition, => induced expression, =| repressed expression, --- binding, -+- dissociation, ..> indirect effect, -/- lost interaction, ... state change.
- Lipopolysaccharide is linked to the complex of Acid_0556 [wzt] group (Acid_0556 [wzt], Acid_4413 [wzt], Acid_4641 [wzt], Acid_6943 [wzt], Acid_7435 [wzt]) + Acid_0555 [wzm] group (Acid_0555 [wzm], Acid_3568 [wzm], Acid_4640 [wzm], Acid_6234 [wzm], Acid_6944 [wzm]) (relation type not given)
- Spermidine/Putrescine is linked to the complex of Acid_2367 [potA] + Acid_2368 [potB] + Acid_2369 [potC] + Acid_2370 [potD] (relation type not given)
- Molybdate is linked to the complex of Acid_5434 [modC]/Acid_6373 [modC] + Acid_5435 [modB]/Acid_6372 [modB] + Acid_5436 [modA] (relation type not given)
- Lipoprotein is linked to the complex of Acid_2277 [lolD] + Acid_1033 [lolC_E_F] (relation type not given)
- Lipopolysaccharide is linked to the complex of Acid_6743 [lptB] + Acid_5821 [lptF] (relation type not given)
- Heme is linked to the complex of Acid_4236 [ccmA] + Acid_4237 [ccmB] + Acid_4238 [ccmC] (relation type not given)
- Betaine/Choline/L-Proline is linked to the complex of Acid_1205 [opuA] + Acid_1204 [opuBD] + Acid_1203 [opuC] (relation type not given)
- L-Valine/L-Leucine/L-Isoleucine is linked to Acid_6083 [livK] (relation type not given)
- Phospholipid is linked to the complex of Acid_0581 [mlaF] + Acid_0582 [mlaE] + Acid_0580 [mlaD]/Acid_1270 [mlaD]/Acid_6239 [mlaD] (relation type not given)
- Adenosine/Inosine/Uridine is linked to the complex of Acid_6115 [bmpA] + Acid_6113 [nupC] + Acid_6112 [nupA] + Acid_6114 [nupB] (relation type not given)
- AI-2/D-Ribose/D-Xylose is linked to the complex of Acid_6176 [rbsA] + Acid_6177 [rbsC] + Acid_5935 [rbsB]/Acid_6178 [rbsB] (relation type not given)
- Cobalt ion is linked to the complex of Acid_6715 [cbiQ] + Acid_6714 [cbiM] + Acid_6716 [cbiO] (relation type not given)
- Nickel is linked to the complex of Acid_6715 [cbiQ] + Acid_6714 [cbiM] + Acid_6716 [cbiO] (relation type not given)
- D-Rhamnose is linked to the complex of Acid_7824 [rhaT] + Acid_7826 [rhaS] + Acid_7825 [rhaP] (relation type not given)

## Genes
- Acid_5436: molybdenum ABC transporter, periplasmic molybdate-binding protein [K02020]
- Acid_5435: molybdate ABC transporter, inner membrane subunit [K02018]
- Acid_6372: binding-protein-dependent transport systems inner membrane component [K02018]
- Acid_5434: tungstate/molybdate transport system ATP-binding protein [K02017; EC 7.3.2.5]
- Acid_6373: ABC transporter related [K02017; EC 7.3.2.5]
- Acid_2370: extracellular solute-binding protein, family 1 [K11069]
- Acid_2369: binding-protein-dependent transport systems inner membrane component [K11070]
- Acid_2368: binding-protein-dependent transport systems inner membrane component [K11071]
- Acid_2367: ABC transporter related [K11072; EC 7.6.2.11]
- Acid_1203: Substrate-binding region of ABC-type glycine betaine transport system [K05845]
- Acid_1204: binding-protein-dependent transport systems inner membrane component [K05846]
- Acid_1205: ABC transporter related [K05847; EC 7.6.2.9]
- Acid_0580: Mammalian cell entry related domain protein [K02067]
- Acid_1270: Mammalian cell entry related domain protein [K02067]
- Acid_6239: Mammalian cell entry related domain protein [K02067]
- Acid_0582: protein of unknown function DUF140 [K02066]
- Acid_0581: ABC transporter related [K02065]
- Acid_6115: basic membrane lipoprotein [K07335]
- Acid_6114: inner-membrane translocator [K23535]
- Acid_6113: inner-membrane translocator [K23536]
- Acid_6112: ABC transporter related [K23537]
- Acid_5935: periplasmic binding protein/LacI transcriptional regulator [K10439]
- Acid_6178: periplasmic binding protein/LacI transcriptional regulator [K10439]
- Acid_6177: inner-membrane translocator [K10440]
- Acid_6176: ABC transporter related [K10441; EC 7.5.2.7]
- Acid_7826: inner-membrane translocator [K10559, K10561]
- Acid_7825: inner-membrane translocator [K10560]
- Acid_7824: ABC transporter related [K10562; EC 7.5.2.-]
- Acid_6083: Extracellular ligand-binding receptor [K01999]
- Acid_6714: cobalamin (vitamin B12) biosynthesis CbiM protein [K02007]
- Acid_6715: cobalt transport protein [K02008]
- Acid_6716: ABC transporter related [K02006]
- Acid_0555: ABC-2 type transporter [K09690]
- Acid_3568: ABC-2 type transporter [K09690]
- Acid_4640: ABC-2 type transporter [K09690]
- Acid_6234: ABC-2 type transporter [K09690]
- Acid_6944: ABC-2 type transporter [K09690]
- Acid_0556: ABC transporter related [K09691; EC 7.5.2.14]
- Acid_4413: ABC transporter related [K09691; EC 7.5.2.14]
- Acid_4641: ABC transporter related [K09691; EC 7.5.2.14]
- Acid_6943: ABC transporter related protein [K09691; EC 7.5.2.14]
- Acid_7435: ABC transporter related [K09691; EC 7.5.2.14]
- Acid_1033: protein of unknown function DUF214 [K09808]
- Acid_2277: ABC transporter related [K09810; EC 7.6.2.-]
- Acid_4238: cytochrome c assembly protein [K02195]
- Acid_4237: cytochrome c-type biogenesis protein CcmB [K02194]
- Acid_4236: heme exporter protein CcmA [K02193; EC 7.6.2.5]
- Acid_5821: permease YjgP/YjgQ family protein [K07091, K11720]
- Acid_6743: ABC transporter related [K06861; EC 7.5.2.5]
- Acid_2355: ABC transporter related [K11085; EC 7.5.2.6]
- Acid_3848: ABC transporter related [K18889]
- Acid_0453: ABC transporter related [K18890]
- Acid_1890: ABC transporter domain protein [K02471]
